A KEGG organism pathway
Organism: Hippocampus comes (tiger tail seahorse) (Eukaryotes > Animals > Fishes > other Teleostei)
Projected from a reference pathway through KEGG orthologs, so not all of it need apply to this organism.

Genes
skp1 (109515642): S-phase kinase-associated protein 1 [K03094]
csnk2b (109516358): casein kinase II subunit beta [K03115]
109516016: protein max-like isoform X1 [K04453]
max (109523737): protein max isoform X1 [K04453]
ep300a (109512841): histone acetyltransferase p300-like isoform X1 [K04498; EC 2.3.1.48]
ep300b (109514850): histone acetyltransferase p300-like isoform X1 [K04498; EC 2.3.1.48]
crebbpa (109527342): CREB-binding protein-like isoform X1 [K04498; EC 2.3.1.48]
109532526: CREB-binding protein-like [K04498; EC 2.3.1.48]
109532549: CREB-binding protein-like isoform X1 [K04498; EC 2.3.1.48]
tfdp1a (109530610): transcription factor Dp-1 [K04683]
109514575: probable histone deacetylase 1-B [K06067; EC 3.5.1.98]
109520795: probable histone deacetylase 1-B isoform X1 [K06067; EC 3.5.1.98]
109510111: ubiquitin-conjugating enzyme E2 D4-like [K06689; EC 2.3.2.23]
109524322: ubiquitin-conjugating enzyme E2 D2 [K06689; EC 2.3.2.23]
ube2d4 (109525059): ubiquitin-conjugating enzyme E2 D4 isoform X1 [K06689; EC 2.3.2.23]
109528152: ubiquitin-conjugating enzyme E2 D2-like [K06689; EC 2.3.2.23]
109529299: ubiquitin-conjugating enzyme E2-17 kDa-like [K06689; EC 2.3.2.23]
bap1 (109522285): ubiquitin carboxyl-terminal hydrolase BAP1 [K08588; EC 3.4.19.12]
yy1b (109523305): transcriptional repressor protein YY1-like isoform X1 [K09201]
yy1a (109526112): transcriptional repressor protein YY1-like isoform X1 [K09201]
e2f6 (109516784): transcription factor E2F3-like [K09390]
foxk1 (109511261): forkhead box protein K1-like [K09404]
foxk2 (109513320): forkhead box protein K2 isoform X1 [K09404]
foxk2b (109527735): forkhead box protein K2-like [K09404]
ogt (109515817): protein O-GlcNAc transferase [K09667; EC 2.4.1.255]
kdm2ba (109511586): lysine-specific demethylase 2B-like isoform X1 [K10276; EC 1.14.11.27]
109512629: lysine-specific demethylase 2B-like isoform X1 [K10276; EC 1.14.11.27]
kdm2aa (109521726): lysine-specific demethylase 2A-like isoform X1 [K10276; EC 1.14.11.27]
kdm2ab (109524342): lysine-specific demethylase 2A [K10276; EC 1.14.11.27]
rnf2 (109521325): E3 ubiquitin-protein ligase RING2 [K10695; EC 2.3.2.27]
rbbp4 (109526097): histone-binding protein RBBP4 [K10752]
ezh2 (109521815): [histone H3]-lysine27 N-trimethyltransferase EZH2 [K11430; EC 2.1.1.356]
cbx4 (109522747): E3 SUMO-protein ligase CBX4-like [K11452; EC 2.3.2.-]
109527525: E3 SUMO-protein ligase CBX4-like [K11452; EC 2.3.2.-]
cbx6a (109511478): chromobox protein 6 [K11453]
cbx7b (109512097): chromobox protein 7 [K11454]
cbx7a (109527051): chromobox protein 7 [K11454]
phc1 (109515305): polyhomeotic-like protein 1 [K11456]
109530276: polyhomeotic-like protein 3 [K11458]
bmi1a (109519157): polycomb group RING finger protein 4 [K11459]
pcgf2 (109521753): polycomb group RING finger protein 2 [K11460]
scmh1 (109522793): polycomb protein SCMH1 [K11461]
eed (109528724): polycomb protein EED [K11462]
suz12b (109511184): polycomb protein SUZ12 [K11463]
109527711: polycomb protein SUZ12 [K11463]
scml2 (109520835): sex comb on midleg-like protein 2 [K11465]
scml2 (109525892): sex comb on midleg-like protein 2 [K11465]
phf1 (109512277): PHD finger protein 1-like [K11467]
rybpb (109521596): RING1 and YY1-binding protein [K11469]
pcgf6 (109523219): polycomb group RING finger protein 6 [K11470]
asxl2 (109528138): additional sex combs-like protein [K11471]
asxl1 (109528446): additional sex combs-like protein [K11471]
jarid2b (109527981): protein Jumonji [K11478]
aurkb (109515948): aurora kinase B-like [K11479; EC 2.7.11.1]
mtf2 (109520552): metal-response element-binding transcription factor 2 isoform X1 [K11485]
phf19 (109525361): PHD finger protein 19 [K11486]
pcgf1 (109529041): polycomb group RING finger protein 1 [K11487]
pcgf3 (109524316): polycomb group RING finger protein 3 [K11488]
pcgf5b (109510222): polycomb group RING finger protein 5 [K11489]
cbx3a (109522111): chromobox protein homolog 3-like [K11586]
cbx3b (109525650): chromobox protein homolog 3-like [K11586]
dcaf7 (109506801): LOW QUALITY PROTEIN: DDB1- and CUL4-associated factor 7 [K11805]
usp7 (109512580): ubiquitin carboxyl-terminal hydrolase 7 isoform X1 [K11838; EC 3.4.19.12]
usp45 (109507094): ubiquitin carboxyl-terminal hydrolase 45 isoform X1 [K11844; EC 3.4.19.12]
usp16 (109530778): ubiquitin carboxyl-terminal hydrolase 16 isoform X1 [K11844; EC 3.4.19.12]
tex10 (109528996): testis-expressed sequence 10 protein isoform X1 [K14827]
wdr5 (109530340): COMPASS component SWD3 [K14963]
hcfc1a (109521561): host cell factor 1-like [K14966]
hcfc1b (109529343): host cell factor 1-like [K14966]
ezh1 (109508596): [histone H3]-lysine27 N-trimethyltransferase EZH1 [K17451; EC 2.1.1.356]
109507649: zinc finger protein aebp2-like isoform X1 [K17452]
aebp2 (109520160): zinc finger protein aebp2-like isoform X1 [K17452]
auts2a (109531145): autism susceptibility gene 2 protein [K23214]
109510390: bcl-6 corepressor [K23215]
bcor (109530621): bcl-6 corepressor [K23215]
mbd5 (109528463): methyl-CpG-binding domain protein 5 [K23219]
109520224: uncharacterized protein LOC109520224 [K23399]
bcorl1 (109524256): BCL-6 corepressor-like protein 1 [K26199]
fbrs (109526496): fibrosin-1 [K26253]
fbrsl1 (109524990): fibrosin-1-like protein [K26254]
lcor (109511493): ligand-dependent corepressor [K26260]
109523756: scm-like with four MBT domains protein [K26269]
sfmbt2 (109532639): scm-like with four MBT domains protein [K26269]
mbd6 (109517792): methyl-CpG-binding domain protein 6 [K26585]

Name of this pathway: Polycomb repressive complex - Hippocampus comes (tiger tail seahorse)
KEGG pathway hcq03083
Class: Genetic Information Processing > Chromosome
